Organism: Amborella trichopoda
Source: MapMan bin assignment (PLAZA 5.0)

Genes assigned to this bin (1):
- ATR0730G054

MapMan bin: Photosynthesis > photophosphorylation > photosystem II > repair and reassembly cycle > assembly factor (CYP38)
Identifier: 1.1.1.4.8
Parent bin: Photosynthesis > photophosphorylation > photosystem II > repair and reassembly cycle
